Fatty Acid Metabolism in Sphingopyxis terrae NBRC 15098 203 1
Subsystem of EMBL GEMs Sphingopyxis terrae NBRC 15098 203 1, a genome-scale metabolic model of Sphingopyxis terrae NBRC 15098 203 1. It holds 3 reactions.
The model file names no subsystems; reactions are grouped by the subsystem or pathway that their identifiers have in BiGG, VMH, KEGG or MetaCyc, so a group may be only a fragment of its pathway.

1. PLIPA1E160, EC 3.1.1.32
   H2O + Phosphatidylethanolamine (dihexadecanoyl, n-C16:0) => 2-Acyl-sn-glycero-3-phosphoethanolamine (n-C16:0) + H+ + Hexadecanoate (n-C16:0)  (cytosol)

2. PLIPA1E180, EC 3.1.1.32
   H2O + Phosphatidylethanolamine (dioctadecanoyl, n-C18:0) => 2-Acyl-sn-glycero-3-phosphoethanolamine (n-C18:0) + H+ + Octadecanoate (n-C18:0)  (cytosol)

3. FAS200
   3 H+ + Malonyl-CoA + 2 NADPH + Octadecanoate (n-C18:0) => CO2 + CoA + H2O + 2 NADP+ + Arachidic acid  (cytosol)